Pathway: Inositol phosphate metabolism - Rhodococcus triatomae
KEGG pathway rtm00562
Organism: Rhodococcus triatomae (Prokaryotes > Bacteria > Actinomycetota > Rhodococcus)
Derived from the reference map by orthology, which does not show that the pathway is active here.
Class: Metabolism > Carbohydrate metabolism

## Reactions
* 1D-myo-Inositol 3-phosphate => myo-Inositol. 1D-myo-Inositol 3-phosphate + H2O <=> myo-Inositol + Orthophosphate (R01187, EC 3.1.3.25). Catalysed by myo-inositol-1(or 4)-monophosphatase: G4H71_00535, G4H71_10915, G4H71_20050.
* Inositol 1-phosphate => myo-Inositol. Inositol 1-phosphate + H2O <=> myo-Inositol + Orthophosphate (R01185, EC 3.1.3.25). Catalysed by myo-inositol-1(or 4)-monophosphatase: G4H71_00535, G4H71_10915, G4H71_20050.
* 3-Oxopropanoate => Acetyl-CoA. 3-Oxopropanoate + CoA + NAD+ <=> Acetyl-CoA + CO2 + NADH + H+ (R00705, EC 1.2.1.18, 1.2.1.27). Catalysed by malonate-semialdehyde dehydrogenase (acetylating) / methylmalonate-semialdehyde dehydrogenase: G4H71_02685.
* 3-Oxopropanoate => Acetyl-CoA. 3-Oxopropanoate + CoA + NADP+ <=> Acetyl-CoA + CO2 + NADPH + H+ (R00706, EC 1.2.1.18). Catalysed by malonate-semialdehyde dehydrogenase (acetylating) / methylmalonate-semialdehyde dehydrogenase: G4H71_02685.
* Glycerone phosphate => D-Glyceraldehyde 3-phosphate. D-Glyceraldehyde 3-phosphate <=> Glycerone phosphate (R01015, EC 5.3.1.1). Catalysed by triosephosphate isomerase (TIM): G4H71_21030.
* 1D-myo-Inositol 3-phosphate => 1-Phosphatidyl-1D-myo-inositol 3-phosphate. 1D-myo-Inositol 3-phosphate + CDP-diacylglycerol <=> 1-Phosphatidyl-1D-myo-inositol 3-phosphate + CMP (R13328, EC 2.7.8.-). Catalysed by phosphatidylinositol phosphate synthase: G4H71_20595.
* myo-Inositol 4-phosphate => myo-Inositol. myo-Inositol 4-phosphate + H2O <=> myo-Inositol + Orthophosphate (R01186, EC 3.1.3.25). Catalysed by myo-inositol-1(or 4)-monophosphatase: G4H71_00535, G4H71_10915, G4H71_20050.
* D-Glucose 6-phosphate <=> 1D-myo-Inositol 3-phosphate (R07324, EC 5.5.1.4). Catalysed by myo-inositol-1-phosphate synthase: G4H71_10960.
